Organism: Pandoraea morbifera. Proteins placed by automatic annotation (unreviewed entries).

Sub-pathway: acetoacetate from (S)-3-hydroxy-3-methylglutaryl-CoA
Step 1 of 1: hydroxymethylglutaryl-CoA lyase (EC 4.1.3.4). Genes: PMO31116_01229 (A0A5E4T9A6)
  (3S)-3-hydroxy-3-methylglutaryl-CoA = acetoacetate + acetyl-CoA [RHEA:24404]

Pathway: (S)-3-hydroxy-3-methylglutaryl-CoA degradation (metabolic intermediate metabolism) in Pandoraea morbifera.
